A KEGG organism pathway
Organism: Planococcus daihaiensis (Prokaryotes > Bacteria > Bacilli > Planococcus)
Projected from a reference pathway through KEGG orthologs, so not all of it need apply to this organism.
Only part of this genome's gene assignments is listed here.

[Genes]
secG (DHX103_13515): preprotein translocase subunit SecG [K03075]

The pathway described above: Bacterial secretion system - Planococcus daihaiensis
KEGG pathway pdai03070
Class: Environmental Information Processing > Membrane transport
